N(7)-methylguanine-tRNA biosynthesis in Vavraia culicis subsp. floridensis

Class: tRNA modification. Proteins placed by automatic annotation (unreviewed entries).

Member: tRNA (guanine(46)-N(7))-methyltransferase (EC 2.1.1.33). Genes: TRM8 (VCUG_01638, L2GTD0)
  guanosine(46) in tRNA + S-adenosyl-L-methionine = N(7)-methylguanosine(46) in tRNA + S-adenosyl-L-homocysteine [RHEA:42708]
